Xylene degradation - Stutzerimonas stutzeri CCUG 29243
KEGG pathway psc00622
Organism: Stutzerimonas stutzeri CCUG 29243 (Prokaryotes > Bacteria > other Gammaproteobacteria > Stutzerimonas)
Projected from a reference pathway through KEGG orthologs, so not all of it need apply to this organism.
Class: Metabolism > Xenobiotics biodegradation and metabolism

Catechol meta-cleavage, catechol => acetyl-CoA / 4-methylcatechol => propanoyl-CoA (module M00569, complete in this genome):
Step 1: Catechol => 2-Hydroxymuconate semialdehyde. Catechol + Oxygen <=> 2-Hydroxymuconate semialdehyde (R00816, EC 1.13.11.2). Catalysed by catechol 2,3-dioxygenase: A458_06535.
Step 2: 2-Hydroxymuconate semialdehyde => 2-Hydroxymuconate. 2-Hydroxymuconate semialdehyde + NAD+ + H2O <=> 2-Hydroxymuconate + NADH + H+ (R02762, EC 1.2.1.85). Catalysed by aminomuconate-semialdehyde/2-hydroxymuconate-6-semialdehyde dehydrogenase: A458_06530.
Step 3: 2-Hydroxymuconate <=> gamma-Oxalocrotonate (R03966, EC 5.3.2.6). Catalysed by 4-oxalocrotonate tautomerase: A458_06500.
Step 4: gamma-Oxalocrotonate => 2-Hydroxy-2,4-pentadienoate. gamma-Oxalocrotonate <=> 2-Hydroxy-2,4-pentadienoate + CO2 (R02602, EC 4.1.1.77). Catalysed by 2-oxo-3-hexenedioate decarboxylase: A458_06505.
Alternative to steps 2-4: 2-Hydroxymuconate semialdehyde => 2-Hydroxy-2,4-pentadienoate. 2-Hydroxy-2,4-pentadienoate + Formate <=> 2-Hydroxymuconate semialdehyde + H2O (R02604, EC 3.7.1.9). Catalysed by 2-hydroxymuconate-semialdehyde hydrolase: A458_06525.
Step 5: 2-Hydroxy-2,4-pentadienoate => 4-Hydroxy-2-oxopentanoate. 2-Hydroxy-2,4-pentadienoate + H2O <=> 4-Hydroxy-2-oxopentanoate (R02601, EC 4.2.1.80). Catalysed by 2-oxopent-4-enoate/cis-2-oxohex-4-enoate hydratase: A458_06520.
Step 6: 4-Hydroxy-2-oxopentanoate => Pyruvate + Acetaldehyde. Acetaldehyde + Pyruvate <=> 4-Hydroxy-2-oxopentanoate (R00750, EC 4.1.3.39). Catalysed by 4-hydroxy-2-oxovalerate/4-hydroxy-2-oxohexanoate aldolase: A458_06510.
Step 7: Acetaldehyde <=> Acetyl-CoA. Acetaldehyde + CoA + NAD+ <=> Acetyl-CoA + NADH + H+ (R00228, EC 1.2.1.10). Catalysed by acetaldehyde/propanal dehydrogenase: A458_06515.
Step 8: New starting compound: 4-Methylcatechol => 2-Hydroxy-5-methyl-cis,cis-muconic semialdehyde. 4-Methylcatechol + Oxygen <=> 2-Hydroxy-5-methyl-cis,cis-muconic semialdehyde (R05295, EC 1.13.11.2). Catalysed by catechol 2,3-dioxygenase: A458_06535.
Step 9: 2-Hydroxy-5-methyl-cis,cis-muconic semialdehyde => 2-Hydroxy-5-methyl-cis,cis-muconate. 2-Hydroxy-5-methyl-cis,cis-muconic semialdehyde + NAD+ + H2O <=> 2-Hydroxy-5-methyl-cis,cis-muconate + NADH + H+ (R05353, EC 1.2.1.85). Catalysed by aminomuconate-semialdehyde/2-hydroxymuconate-6-semialdehyde dehydrogenase: A458_06530.
Step 10: 2-Hydroxy-5-methyl-cis,cis-muconate <=> 2-Oxo-5-methyl-cis-muconate (R05389, EC 5.3.2.6). Catalysed by 4-oxalocrotonate tautomerase: A458_06500.
Step 11: 2-Oxo-5-methyl-cis-muconate => 2-Hydroxy-cis-hex-2,4-dienoate. 2-Oxo-5-methyl-cis-muconate <=> 2-Hydroxy-cis-hex-2,4-dienoate + CO2 (R05374, EC 4.1.1.77). Catalysed by 2-oxo-3-hexenedioate decarboxylase: A458_06505.
Alternative to steps 9-11: 2-Hydroxy-5-methyl-cis,cis-muconic semialdehyde => 2-Hydroxy-cis-hex-2,4-dienoate. 2-Hydroxy-5-methyl-cis,cis-muconic semialdehyde + H2O <=> Formate + 2-Hydroxy-cis-hex-2,4-dienoate (R05865, EC 3.7.1.9). Catalysed by 2-hydroxymuconate-semialdehyde hydrolase: A458_06525.
Step 12: 2-Hydroxy-cis-hex-2,4-dienoate => 4-Hydroxy-2-oxohexanoic acid. 2-Hydroxy-cis-hex-2,4-dienoate + H2O <=> 4-Hydroxy-2-oxohexanoic acid (R05864, EC 4.2.1.132). Catalysed by 2-oxopent-4-enoate/cis-2-oxohex-4-enoate hydratase: A458_06520.
Step 13: 4-Hydroxy-2-oxohexanoic acid => Pyruvate + Propanal. Propanal + Pyruvate <=> 4-Hydroxy-2-oxohexanoic acid (R05298, EC 4.1.3.43). Catalysed by 4-hydroxy-2-oxovalerate/4-hydroxy-2-oxohexanoate aldolase: A458_06510.
Step 14: Propanal <=> Propanoyl-CoA. Propanal + NAD+ + CoA <=> Propanoyl-CoA + NADH + H+ (R09097, EC 1.2.1.87). Catalysed by acetaldehyde/propanal dehydrogenase: A458_06515.

Benzoate degradation, benzoate => catechol / methylbenzoate => methylcatechol (module M00551, complete in this genome):
Step 1: Benzoate => (1R,6S)-1,6-Dihydroxycyclohexa-2,4-diene-1-carboxylate. Benzoate + NADH + H+ + Oxygen <=> (1R,6S)-1,6-Dihydroxycyclohexa-2,4-diene-1-carboxylate + NAD+ (R05621, EC 1.14.12.10). Catalysed by benzoate/toluate 1,2-dioxygenase subunit alpha: A458_09155; benzoate/toluate 1,2-dioxygenase subunit beta: A458_09160; benzoate/toluate 1,2-dioxygenase reductase component: A458_09165.
Step 2: (1R,6S)-1,6-Dihydroxycyclohexa-2,4-diene-1-carboxylate => Catechol. (1R,6S)-1,6-Dihydroxycyclohexa-2,4-diene-1-carboxylate + NAD+ <=> Catechol + NADH + CO2 + H+ (R00813, EC 1.3.1.25). Catalysed by dihydroxycyclohexadiene carboxylate dehydrogenase: benD (A458_09170).
Step 3: New starting compound: Toluate => cis-1,2-Dihydroxy-4-methylcyclohexa-3,5-diene-1-carboxylate. Toluate + Oxygen + NADH + H+ <=> cis-1,2-Dihydroxy-4-methylcyclohexa-3,5-diene-1-carboxylate + NAD+ (R05290, EC 1.14.12.-). Catalysed by benzoate/toluate 1,2-dioxygenase subunit alpha: A458_09155; benzoate/toluate 1,2-dioxygenase subunit beta: A458_09160; benzoate/toluate 1,2-dioxygenase reductase component: A458_09165.
Step 4: cis-1,2-Dihydroxy-4-methylcyclohexa-3,5-diene-1-carboxylate => 4-Methylcatechol. cis-1,2-Dihydroxy-4-methylcyclohexa-3,5-diene-1-carboxylate + NAD+ <=> 4-Methylcatechol + CO2 + NADH + H+ (R05292, EC 1.3.1.67). Catalysed by dihydroxycyclohexadiene carboxylate dehydrogenase: benD.
Step 5: New starting compound: o-Toluate => 1,2-Dihydroxy-6-methylcyclohexa-3,5-dienecarboxylate. o-Toluate + Oxygen + NADH + H+ <=> 1,2-Dihydroxy-6-methylcyclohexa-3,5-dienecarboxylate + NAD+ (R05428, EC 1.14.12.-). Catalysed by benzoate/toluate 1,2-dioxygenase subunit alpha: A458_09155; benzoate/toluate 1,2-dioxygenase subunit beta: A458_09160; benzoate/toluate 1,2-dioxygenase reductase component: A458_09165.
Step 6: 1,2-Dihydroxy-6-methylcyclohexa-3,5-dienecarboxylate => 2,3-Dihydroxytoluene. 1,2-Dihydroxy-6-methylcyclohexa-3,5-dienecarboxylate + NAD+ <=> 2,3-Dihydroxytoluene + NADH + CO2 + H+ (R05314, EC 1.3.1.68). Catalysed by dihydroxycyclohexadiene carboxylate dehydrogenase: benD.
Step 7: New starting compound: m-Methylbenzoate => 1,6-Dihydroxy-5-methylcyclohexa-2,4-dienecarboxylate. m-Methylbenzoate + NADH + Oxygen + H+ <=> 1,6-Dihydroxy-5-methylcyclohexa-2,4-dienecarboxylate + NAD+ (R05665, EC 1.14.12.-). Catalysed by benzoate/toluate 1,2-dioxygenase subunit alpha: A458_09155; benzoate/toluate 1,2-dioxygenase subunit beta: A458_09160; benzoate/toluate 1,2-dioxygenase reductase component: A458_09165.
Step 8: 1,6-Dihydroxy-5-methylcyclohexa-2,4-dienecarboxylate => 2,3-Dihydroxytoluene. 1,6-Dihydroxy-5-methylcyclohexa-2,4-dienecarboxylate + NAD+ <=> 2,3-Dihydroxytoluene + CO2 + NADH + H+ (R05309, EC 1.3.1.-). Catalysed by dihydroxycyclohexadiene carboxylate dehydrogenase: benD.

Further reactions:
Toluate => cis-1,2-Dihydroxy-4-methylcyclohexa-3,5-diene-1-carboxylate. Toluate + Oxygen + NADPH + H+ <=> cis-1,2-Dihydroxy-4-methylcyclohexa-3,5-diene-1-carboxylate + NADP+ (R05291, EC 1.14.12.-). Catalysed by benzoate/toluate 1,2-dioxygenase subunit alpha: A458_09155; benzoate/toluate 1,2-dioxygenase subunit beta: A458_09160; benzoate/toluate 1,2-dioxygenase reductase component: A458_09165.
cis-1,2-Dihydroxy-4-methylcyclohexa-3,5-diene-1-carboxylate => 4-Methylcatechol. cis-1,2-Dihydroxy-4-methylcyclohexa-3,5-diene-1-carboxylate + NADP+ <=> 4-Methylcatechol + CO2 + NADPH + H+ (R05293, EC 1.3.1.67). Catalysed by dihydroxycyclohexadiene carboxylate dehydrogenase: benD.
2,3-Dihydroxytoluene => 2-Hydroxy-6-keto-2,4-heptadienoate. 2,3-Dihydroxytoluene + Oxygen <=> 2-Hydroxy-6-keto-2,4-heptadienoate (R04089, EC 1.13.11.2). Catalysed by catechol 2,3-dioxygenase: A458_06535.

Compounds on the reference map, across all species:
Pyruvate; Acetyl-CoA; Acetaldehyde; Propanoyl-CoA; Propanal; 2-Hydroxy-2,4-pentadienoate; Toluate; 2,3-Dihydroxytoluene; 4-Hydroxy-2-oxopentanoate; 2-Hydroxy-6-keto-2,4-heptadienoate; p-Cymene; p-Cumic alcohol; 4-Isopropylbenzaldehyde; p-Cumate; cis-2,3-Dihydroxy-2,3-dihydro-p-cumate; 2,3-Dihydroxy-p-cumate; 2-Hydroxy-3-carboxy-6-oxo-7-methylocta-2,4-dienoate; 2-Hydroxy-6-oxo-7-methylocta-2,4-dienoate; 1,6-Dihydroxy-5-methylcyclohexa-2,4-dienecarboxylate; cis-1,2-Dihydroxy-4-methylcyclohexa-3,5-diene-1-carboxylate; 4-Methylcatechol; 1,2-Dihydroxy-6-methylcyclohexa-3,5-dienecarboxylate; p-Xylene; 4-Methylbenzyl alcohol; p-Tolualdehyde; 2-Hydroxy-5-methyl-cis,cis-muconic semialdehyde; 4-Hydroxy-2-oxohexanoic acid; m-Xylene; 3-Methylbenzaldehyde; m-Methylbenzoate; o-Xylene; 2-Methylbenzyl alcohol; 2-Methylbenzaldehyde; o-Toluate; 3-Methylbenzyl alcohol; 2-Hydroxy-5-methyl-cis,cis-muconate; 2-Oxo-5-methyl-cis-muconate; 2-Hydroxy-cis-hex-2,4-dienoate

Modules complete in this genome:
Benzoate degradation, benzoate => catechol / methylbenzoate => methylcatechol (M00551)
Catechol meta-cleavage, catechol => acetyl-CoA / 4-methylcatechol => propanoyl-CoA (M00569)

Related pathways:
Glycolysis / Gluconeogenesis; Citrate cycle (TCA cycle); Toluene degradation; Propanoate metabolism
